AGORA2 Candidatus Dorea massiliensis AP6: Transport, extracellular
Organism: Candidatus Dorea massiliensis AP6
141 reactions and 136 genes.

reaction | equation | compartment | EC | gene rule | PMID
1,2 diacylglycerol transport (extracellular to cytoplasm, n-C18:0) | 1,2-Diacyl-sn-glycerol (dioctadecanoyl, n-C18:0) [extracellular space] -> 1,2-Diacyl-sn-glycerol (dioctadecanoyl, n-C18:0) [cytosol] | several | - | - | -
meso-2,6-Diaminoheptanedioate transport via proton symport, reversible | meso-2,6-Diaminoheptanedioate [extracellular space] + proton [extracellular space] <-> meso-2,6-Diaminoheptanedioate [cytosol] + proton [cytosol] | several | - | - | -
2-Oxobutanoate transport via proton symport, reversible | 2-Oxobutanoate [extracellular space] + proton [extracellular space] <-> 2-Oxobutanoate [cytosol] + proton [cytosol] | several | - | - | -
Acetaldehyde Reversible Transport | Acetaldehyde [extracellular space] <-> Acetaldehyde [cytosol] | several | - | - | -
N-Acetyl-D-glucosamine transport via PEP:Pyr PTS | N-acetyl-D-glucosamine [extracellular space] + Phosphoenolpyruvate [cytosol] -> N-acetyl-D-glucosamine 6-phosphate(2-) [cytosol] + Pyruvate [cytosol] | several | 2.7.1.69 | unknown gene and BN347_RS10360 and BN347_RS12630 and BN347_RS10360 | -
Adenosine Transport Cnt3 | Adenosine [extracellular space] + proton [extracellular space] <-> Adenosine [cytosol] + proton [cytosol] | several | - | BN347_RS07730 or BN347_RS07655 | -
Adenosylcobalamin transport via ABC system | Adenosylcobalamin [extracellular space] + ATP [cytosol] + Water [cytosol] -> Adenosylcobalamin [cytosol] + ADP [cytosol] + proton [cytosol] + hydrogenphosphate [cytosol] | several | - | (BN347_RS04200 or BN347_RS04065 or BN347_RS01930) and (BN347_RS01935 or BN347_RS04070) and (BN347_RS04060 or BN347_RS04195 or BN347_RS01925) | -
L-alanyl-L-aspartate transport via ABC system | L-alanyl-L-aspartate [extracellular space] + ATP [cytosol] + Water [cytosol] -> ADP [cytosol] + L-alanyl-L-aspartate [cytosol] + proton [cytosol] + hydrogenphosphate [cytosol] | several | - | (BN347_RS04385 or BN347_RS08805 or BN347_RS04380) or (BN347_RS08795 or BN347_RS04390) or BN347_RS01990 or (BN347_RS01700 or BN347_RS15055 or BN347_RS10440 or BN347_RS04400) | -
L-alanyl-L-glutamine transport via ABC system | L-alanyl-L-glutamine [extracellular space] + ATP [cytosol] + Water [cytosol] -> ADP [cytosol] + L-alanyl-L-glutamine [cytosol] + proton [cytosol] + hydrogenphosphate [cytosol] | several | - | (BN347_RS04385 or BN347_RS04380 or BN347_RS08805) or (BN347_RS04390 or BN347_RS08795) or BN347_RS01990 or (BN347_RS15055 or BN347_RS01700 or BN347_RS04400 or BN347_RS10440) | -
L-alanyl-L-glutamate transport via ABC system | L-alanyl-L-glutamate [extracellular space] + ATP [cytosol] + Water [cytosol] -> ADP [cytosol] + L-alanyl-L-glutamate [cytosol] + proton [cytosol] + hydrogenphosphate [cytosol] | several | - | (BN347_RS04385 or BN347_RS08805 or BN347_RS04380) or (BN347_RS04390 or BN347_RS08795) or BN347_RS01990 or (BN347_RS15055 or BN347_RS01700 or BN347_RS04400 or BN347_RS10440) | -
L-alanylglycine transport via ABC system | L-alanylglycine [extracellular space] + ATP [cytosol] + Water [cytosol] -> ADP [cytosol] + L-alanylglycine [cytosol] + proton [cytosol] + hydrogenphosphate [cytosol] | several | - | (BN347_RS08805 or BN347_RS04380 or BN347_RS04385) or (BN347_RS04390 or BN347_RS08795) or BN347_RS01990 or (BN347_RS04400 or BN347_RS10440 or BN347_RS15055 or BN347_RS01700) | -
L-alanyl-L-histidine transport via ABC system | L-alanyl-L-histidine [extracellular space] + ATP [cytosol] + Water [cytosol] -> ADP [cytosol] + L-alanyl-L-histidine [cytosol] + proton [cytosol] + hydrogenphosphate [cytosol] | several | - | (BN347_RS04385 or BN347_RS04380 or BN347_RS08805) or (BN347_RS04390 or BN347_RS08795) or BN347_RS01990 or (BN347_RS04400 or BN347_RS10440 or BN347_RS15055 or BN347_RS01700) | -
L-alanyl-L-leucine transport via ABC system | L-alanyl-L-leucine [extracellular space] + ATP [cytosol] + Water [cytosol] -> ADP [cytosol] + L-alanyl-L-leucine [cytosol] + proton [cytosol] + hydrogenphosphate [cytosol] | several | - | (BN347_RS04380 or BN347_RS08805 or BN347_RS04385) or (BN347_RS08795 or BN347_RS04390) or BN347_RS01990 or (BN347_RS04400 or BN347_RS10440 or BN347_RS15055 or BN347_RS01700) | -
L-alanyl-L-threonine transport via ABC system | L-alanyl-L-threonine [extracellular space] + ATP [cytosol] + Water [cytosol] -> ADP [cytosol] + L-alanyl-L-threonine [cytosol] + proton [cytosol] + hydrogenphosphate [cytosol] | several | - | (BN347_RS04385 or BN347_RS04380 or BN347_RS08805) or (BN347_RS08795 or BN347_RS04390) or BN347_RS01990 or (BN347_RS04400 or BN347_RS10440 or BN347_RS15055 or BN347_RS01700) | -
L-alanine transport in via proton symport | L-alanine [extracellular space] + proton [extracellular space] -> L-alanine [cytosol] + proton [cytosol] | several | - | BN347_RS00175 | -
Alanine-Sodium symporter | L-alanine [extracellular space] + Sodium [extracellular space] <-> L-alanine [cytosol] + Sodium [cytosol] | several | - | BN347_RS02030 | -
arbutin transport via PEP:Pyr PTS | Arbutin [extracellular space] + Phosphoenolpyruvate [cytosol] -> Arbutin 6-phosphate [cytosol] + Pyruvate [cytosol] | several | - | BN347_RS12630 and BN347_RS08170 and unknown gene and BN347_RS08170 and BN347_RS08170 | -
L-arabinose transport via ABC system | L-arabinose [extracellular space] + ATP [cytosol] + Water [cytosol] -> ADP [cytosol] + L-arabinose [cytosol] + proton [cytosol] + hydrogenphosphate [cytosol] | several | 3.6.3.17 | (unknown gene and BN347_RS02985 and BN347_RS02980) or BN347_RS02505 | -
L arginine transport in via proton symport | L-arginine [extracellular space] + proton [extracellular space] -> L-arginine [cytosol] + proton [cytosol] | several | - | - | -
Y+Lat2 Utilized Transport | L-arginine [extracellular space] + Ornithine [cytosol] <-> L-arginine [cytosol] + Ornithine [extracellular space] | several | - | BN347_RS07780 or BN347_RS04580 or BN347_RS14525 or BN347_RS04135 or BN347_RS14550 or BN347_RS07350 or BN347_RS14580 | -
arsenobetaine transport in via proton symport | Arsenobetaine [extracellular space] + proton [extracellular space] <-> Arsenobetaine [cytosol] + proton [cytosol] | several | - | BN347_RS00930 or BN347_RS14975 | -
L-asparagine reversible transport via proton symport | L-asparagine [extracellular space] + proton [extracellular space] <-> L-asparagine [cytosol] + proton [cytosol] | several | - | - | -
arsenite transport via diffusion | arsenite [extracellular space] <-> arsenite [cytosol] | several | - | BN347_RS01080 or BN347_RS07075 | -
Arsenate transport via permease | arsenate [extracellular space] <-> arsenate [cytosol] | several | - | BN347_RS07075 or BN347_RS01080 | -
Transport of (R)-3-hydroxybutanoate [extraorganism-cytosol](passive) | (R)-3-hydroxybutyrate [extracellular space] <-> (R)-3-hydroxybutyrate [cytosol] | several | - | BN347_RS10920 | -
Biotin transport via ABC system | ATP [cytosol] + Biotin [extracellular space] + Water [cytosol] -> ADP [cytosol] + Biotin [cytosol] + proton [cytosol] + hydrogenphosphate [cytosol] | several | - | BN347_RS04535 | -
butanesulfonate transport via ABC system | ATP [cytosol] + butanesulfonate [extracellular space] + Water [cytosol] -> ADP [cytosol] + butanesulfonate [cytosol] + proton [cytosol] + hydrogenphosphate [cytosol] | several | - | BN347_RS05855 and unknown genes | -
Calcium transport via proton antiport, irreversible | calcium(2+) [extracellular space] + proton [cytosol] -> calcium(2+) [cytosol] + proton [extracellular space] | several | - | BN347_RS01380 | -
Cob(1)alamin transport via ABC system | ATP [cytosol] + Cob(I)alamin [extracellular space] + Water [cytosol] -> ADP [cytosol] + Cob(I)alamin [cytosol] + proton [cytosol] + hydrogenphosphate [cytosol] | several | 3.6.3.33 | unknown gene and (BN347_RS01935 or BN347_RS04070) and (BN347_RS04060 or BN347_RS01925 or BN347_RS04195) and (BN347_RS04200 or BN347_RS04065 or BN347_RS01930) | -
Cob(II)alamin transport via ABC system | ATP [cytosol] + Cob(II)alamin [extracellular space] + Water [cytosol] -> ADP [cytosol] + Cob(II)alamin [cytosol] + proton [cytosol] + hydrogenphosphate [cytosol] | several | - | (BN347_RS01935 or BN347_RS04070) and (BN347_RS01925 or BN347_RS04195 or BN347_RS04060) and (BN347_RS04200 or BN347_RS04065 or BN347_RS01930) | -
cadmium transport out via ABC system | ATP [cytosol] + Cadmium [cytosol] + Water [cytosol] -> ADP [cytosol] + Cadmium [extracellular space] + proton [cytosol] + hydrogenphosphate [cytosol] | several | 3.6.3.3, 3.6.3.46 | BN347_RS13445 or BN347_RS03950 or BN347_RS14840 or BN347_RS16700 | -
cellobiose transport via PEPPyr PTS | cellobiose [extracellular space] + Phosphoenolpyruvate [cytosol] -> 6-Phospho-beta-D-glucosyl-(1,4)-D-glucose [cytosol] + Pyruvate [cytosol] | several | - | ((BN347_RS02430 or BN347_RS01110 or BN347_RS15900 or BN347_RS02290 or BN347_RS15755) and (BN347_RS03750 or BN347_RS03740)) or BN347_RS03735 | -
L-cysteinylglycine transport via ABC system | ATP [cytosol] + L-cysteinylglycine [extracellular space] + Water [cytosol] -> ADP [cytosol] + L-cysteinylglycine [cytosol] + proton [cytosol] + hydrogenphosphate [cytosol] | several | - | (BN347_RS08805 or BN347_RS04380 or BN347_RS04385) or (BN347_RS04390 or BN347_RS08795) or BN347_RS01990 or (BN347_RS10440 or BN347_RS04400 or BN347_RS01700 or BN347_RS15055) | -
CO2 Transporter via Diffusion | Carbon dioxide [extracellular space] <-> Carbon dioxide [cytosol] | several | - | - | -
cobalt transport in/out via permease (no H+) | Co2+ [cytosol] <-> Co2+ [extracellular space] | several | - | BN347_RS14705 | -
chromate transport out via proton antiport | chromate [cytosol] + proton [extracellular space] <-> chromate [extracellular space] + proton [cytosol] | several | - | BN347_RS08575 or BN347_RS08580 | -
Cytidine Transport in via Proton Symport, Reversible | Cytidine [extracellular space] + proton [extracellular space] <-> Cytidine [cytosol] + proton [cytosol] | several | - | BN347_RS07730 or BN347_RS07655 | -
deoxyadenosine transport in via proton symport reversible | 2-deoxyadenosine [extracellular space] + proton [extracellular space] <-> 2-deoxyadenosine [cytosol] + proton [cytosol] | several | - | unknown gene and (BN347_RS07730 or BN347_RS07655) | -
D-Alanine Transport via Proton Symport | D-alanine [extracellular space] + proton [extracellular space] <-> D-alanine [cytosol] + proton [cytosol] | several | - | BN347_RS00175 | -
deoxycytidine transport in via proton symport reversible | Deoxycytidine [extracellular space] + proton [extracellular space] <-> Deoxycytidine [cytosol] + proton [cytosol] | several | - | BN347_RS07655 or BN347_RS07730 | -
2-dehydro-3-deoxy-D-gluconate transport via proton symport, reversible | 2-Dehydro-3-deoxy-D-gluconate [extracellular space] + proton [extracellular space] <-> 2-Dehydro-3-deoxy-D-gluconate [cytosol] + proton [cytosol] | several | - | BN347_RS10845 | -
deoxyguanosine transport in via proton symport | Deoxyguanosine [extracellular space] + proton [extracellular space] -> Deoxyguanosine [cytosol] + proton [cytosol] | several | - | BN347_RS07655 or BN347_RS07730 | -
deoxyinosine transport in via proton symport | Deoxyinosine [extracellular space] + proton [extracellular space] -> Deoxyinosine [cytosol] + proton [cytosol] | several | - | BN347_RS07655 or BN347_RS07730 | -
Deoxyribose transport via ABC system | ATP [cytosol] + 2-deoxy-D-ribose [extracellular space] + Water [cytosol] -> ADP [cytosol] + 2-deoxy-D-ribose [cytosol] + proton [cytosol] + hydrogenphosphate [cytosol] | several | - | BN347_RS15265 and BN347_RS15270 and unknown gene and BN347_RS15260 | -
deoxyuridine transport in via proton symport | Deoxyuridine [extracellular space] + proton [extracellular space] -> Deoxyuridine [cytosol] + proton [cytosol] | several | - | BN347_RS07655 or BN347_RS07730 | -
D-Lactate Transport via Proton Symport | proton [extracellular space] + D-lactate [extracellular space] <-> proton [cytosol] + D-lactate [cytosol] | several | - | - | -
Ethanolamine transport in via proton symport | Ethanolamine [extracellular space] + proton [extracellular space] -> Ethanolamine [cytosol] + proton [cytosol] | several | - | BN347_RS01225 | -
ethanesulfonate transport via ABC system | ATP [cytosol] + ethanesulfonate [extracellular space] + Water [cytosol] -> ADP [cytosol] + ethanesulfonate [cytosol] + proton [cytosol] + hydrogenphosphate [cytosol] | several | - | unknown genes and BN347_RS05855 | -
ethanol reversible transport via proton symport | Ethanol [extracellular space] + proton [extracellular space] <-> Ethanol [cytosol] + proton [cytosol] | several | - | - | -
iron (II) transport via ABC system | ATP [cytosol] + Fe2+ [extracellular space] + Water [cytosol] -> ADP [cytosol] + Fe2+ [cytosol] + proton [cytosol] + hydrogenphosphate [cytosol] | several | - | BN347_RS08490 or BN347_RS04490 or BN347_RS14865 | -
iron (III) transport via ABC system | ATP [cytosol] + Fe3+ [extracellular space] + Water [cytosol] -> ADP [cytosol] + Fe3+ [cytosol] + proton [cytosol] + hydrogenphosphate [cytosol] | several | 3.6.3.30 | - | -
Ferrichrome transport via ABC module | ATP [cytosol] + Ferrichrome [extracellular space] + Water [cytosol] -> ADP [cytosol] + Ferrichrome [cytosol] + proton [cytosol] + hydrogenphosphate [cytosol] | several | - | (BN347_RS02270 and BN347_RS02265 and BN347_RS02260) or (BN347_RS05785 and unknown genes | -
Folate Transport via Proton Symport | Folate [extracellular space] + proton [extracellular space] <-> Folate [cytosol] + proton [cytosol] | several | - | - | -
formate transport in via proton symport | Formate [extracellular space] + proton [extracellular space] <-> Formate [cytosol] + proton [cytosol] | several | - | BN347_RS08725 or BN347_RS08730 or BN347_RS11980 | -
D-fructose transport via PEP:Pyr PTS | D-Fructose [extracellular space] + Phosphoenolpyruvate [cytosol] -> D-Fructose 1-phosphate [cytosol] + Pyruvate [cytosol] | several | - | (BN347_RS00975 or BN347_RS07885) and BN347_RS12630 and unknown gene and (BN347_RS00975 or BN347_RS07885) and (BN347_RS00975 or BN347_RS07885 or BN347_RS07890) | -
Galactitol transport via PEP:Pyr PTS | galactitol [extracellular space] + Phosphoenolpyruvate [cytosol] -> Galactitol 1-phosphate [cytosol] + Pyruvate [cytosol] | several | - | BN347_RS12630 and unknown genes | -
D-glucosamine transport via PEP:Pyr PTS | D-Glucosamine [extracellular space] + Phosphoenolpyruvate [cytosol] -> D-Glucosamine 6-phosphate [cytosol] + Pyruvate [cytosol] | several | - | BN347_RS12630 and unknown gene | -
D-glucose transport via ABC system | ATP [cytosol] + D-glucose [extracellular space] + Water [cytosol] -> ADP [cytosol] + D-glucose [cytosol] + proton [cytosol] + hydrogenphosphate [cytosol] | several | 3.6.3.17 | (BN347_RS02980 and BN347_RS02985 and unknown gene) or BN347_RS02505 | -
D-glucose transport via PEP:Pyr PTS | D-glucose [extracellular space] + Phosphoenolpyruvate [cytosol] -> D-Glucose 6-phosphate [cytosol] + Pyruvate [cytosol] | several | - | (BN347_RS00170 and BN347_RS00170 and BN347_RS00170) or (BN347_RS12630 and unknown gene and BN347_RS00170 and BN347_RS00170 and BN347_RS00170) or ((BN347_RS00800 or BN347_RS09490) and (BN347_RS00800 or BN347_RS09490)) | -
L-glutamine transport via ABC system | ATP [cytosol] + L-glutamine [extracellular space] + Water [cytosol] -> ADP [cytosol] + L-glutamine [cytosol] + proton [cytosol] + hydrogenphosphate [cytosol] | several | 3.6.3.21 | BN347_RS07485 and unknown genes | -
4-aminobutyrate/glutamate antiport | 4-Aminobutanoate [cytosol] + L-glutamate [extracellular space] <-> 4-Aminobutanoate [extracellular space] + L-glutamate [cytosol] | several | - | BN347_RS16735 | -
L-glutamate transport via proton symport, reversible | L-glutamate [extracellular space] + proton [extracellular space] <-> L-glutamate [cytosol] + proton [cytosol] | several | - | BN347_RS10200 or BN347_RS01675 | -
Glycyl-L-asparagine transport via ABC system | ATP [cytosol] + Glycyl-L-asparagine [extracellular space] + Water [cytosol] -> ADP [cytosol] + Glycyl-L-asparagine [cytosol] + proton [cytosol] + hydrogenphosphate [cytosol] | several | - | (BN347_RS04380 or BN347_RS08805 or BN347_RS04385) or (BN347_RS04390 or BN347_RS08795) or BN347_RS01990 or (BN347_RS04400 or BN347_RS10440 or BN347_RS15055 or BN347_RS01700) | -
Glycyl-L-aspartate transport via ABC system | ATP [cytosol] + Glycyl-L-aspartate [extracellular space] + Water [cytosol] -> ADP [cytosol] + Glycyl-L-aspartate [cytosol] + proton [cytosol] + hydrogenphosphate [cytosol] | several | - | (BN347_RS08805 or BN347_RS04380 or BN347_RS04385) or (BN347_RS04390 or BN347_RS08795) or BN347_RS01990 or (BN347_RS15055 or BN347_RS01700 or BN347_RS04400 or BN347_RS10440) | -
Glycine betaine transport via ABC system | ATP [cytosol] + glycine betaine [extracellular space] + Water [cytosol] -> ADP [cytosol] + glycine betaine [cytosol] + proton [cytosol] + hydrogenphosphate [cytosol] | several | - | BN347_RS01145 or BN347_RS01140 | -
Glycine betaine transport via proton symport, reversible | glycine betaine [extracellular space] + proton [extracellular space] <-> glycine betaine [cytosol] + proton [cytosol] | several | - | BN347_RS00930 or BN347_RS14975 | -
glycerol-3-phosphate transport in via proton symport | Glycerol 3-phosphate [extracellular space] + proton [extracellular space] <-> Glycerol 3-phosphate [cytosol] + proton [cytosol] | several | - | BN347_RS06525 | -
Gly-Cys ABC transporter | ATP [cytosol] + Gly-Cys [extracellular space] + Water [cytosol] -> ADP [cytosol] + Gly-Cys [cytosol] + proton [cytosol] + hydrogenphosphate [cytosol] | several | - | (BN347_RS04380 or BN347_RS08805 or BN347_RS04385) or (BN347_RS08795 or BN347_RS04390) or BN347_RS01990 or (BN347_RS04400 or BN347_RS10440 or BN347_RS15055 or BN347_RS01700) | -
Glycerol Transport via Channel | Glycerol [cytosol] <-> Glycerol [extracellular space] | several | - | BN347_RS09705 or BN347_RS13370 | -
Glycyl-L-glutamine transport via ABC system | ATP [cytosol] + Glycyl-L-glutamine [extracellular space] + Water [cytosol] -> ADP [cytosol] + Glycyl-L-glutamine [cytosol] + proton [cytosol] + hydrogenphosphate [cytosol] | several | - | (BN347_RS04385 or BN347_RS08805 or BN347_RS04380) or (BN347_RS08795 or BN347_RS04390) or BN347_RS01990 or (BN347_RS15055 or BN347_RS01700 or BN347_RS04400 or BN347_RS10440) | -
Glycyl-L-glutamate transport via ABC system | ATP [cytosol] + Glycyl-L-glutamate [extracellular space] + Water [cytosol] -> ADP [cytosol] + Glycyl-L-glutamate [cytosol] + proton [cytosol] + hydrogenphosphate [cytosol] | several | - | (BN347_RS08805 or BN347_RS04380 or BN347_RS04385) or (BN347_RS08795 or BN347_RS04390) or BN347_RS01990 or (BN347_RS10440 or BN347_RS04400 or BN347_RS01700 or BN347_RS15055) | -
Transport of Glycylleucine by the Apical Pept1 Amino Acid Transporters | Glycylleucine [extracellular space] + proton [extracellular space] -> Glycylleucine [cytosol] + proton [cytosol] | several | - | (BN347_RS04380 or BN347_RS08805 or BN347_RS04385) or (BN347_RS04390 or BN347_RS08795) or BN347_RS01990 or (BN347_RS10440 or BN347_RS04400 or BN347_RS01700 or BN347_RS15055) | -
Glycyl-L-methionine transport via ABC system | ATP [cytosol] + Glycyl-L-methionine [extracellular space] + Water [cytosol] -> ADP [cytosol] + Glycyl-L-methionine [cytosol] + proton [cytosol] + hydrogenphosphate [cytosol] | several | - | (BN347_RS04385 or BN347_RS08805 or BN347_RS04380) or (BN347_RS08795 or BN347_RS04390) or BN347_RS01990 or (BN347_RS01700 or BN347_RS15055 or BN347_RS10440 or BN347_RS04400) | -
Glycyl-L-phenylalanine transport via ABC system | ATP [cytosol] + Glycylphenylalanine [extracellular space] + Water [cytosol] -> ADP [cytosol] + Glycylphenylalanine [cytosol] + proton [cytosol] + hydrogenphosphate [cytosol] | several | - | (BN347_RS08805 or BN347_RS04380 or BN347_RS04385) or (BN347_RS08795 or BN347_RS04390) or BN347_RS01990 or (BN347_RS04400 or BN347_RS10440 or BN347_RS15055 or BN347_RS01700) | -
Glycyl-L-proline transport via ABC system | ATP [cytosol] + Glycylproline [extracellular space] + Water [cytosol] -> ADP [cytosol] + Glycylproline [cytosol] + proton [cytosol] + hydrogenphosphate [cytosol] | several | - | (BN347_RS04380 or BN347_RS08805 or BN347_RS04385) or (BN347_RS08795 or BN347_RS04390) or BN347_RS01990 or (BN347_RS01700 or BN347_RS15055 or BN347_RS10440 or BN347_RS04400) | -
Glycyl-L-tyrosine transport via ABC system | ATP [cytosol] + Glycyl-L-tyrosine [extracellular space] + Water [cytosol] -> ADP [cytosol] + Glycyl-L-tyrosine [cytosol] + proton [cytosol] + hydrogenphosphate [cytosol] | several | - | (BN347_RS08805 or BN347_RS04380 or BN347_RS04385) or (BN347_RS04390 or BN347_RS08795) or BN347_RS01990 or (BN347_RS01700 or BN347_RS15055 or BN347_RS10440 or BN347_RS04400) | -
glycine reversible transport via sodium symport | Glycine [extracellular space] + Sodium [extracellular space] <-> Glycine [cytosol] + Sodium [cytosol] | several | - | BN347_RS04160 or BN347_RS07500 | -
H2O Transport via Diffusion | Water [extracellular space] <-> Water [cytosol] | several | - | - | -
Heme transport via ABC system | ATP [cytosol] + Water [cytosol] + Protoheme [extracellular space] -> ADP [cytosol] + proton [cytosol] + Protoheme [cytosol] + hydrogenphosphate [cytosol] | several | 3.6.3.41 | - | -
hexanesulfonate transport via ABC system | ATP [cytosol] + Water [cytosol] + hexanesulfonate [extracellular space] -> ADP [cytosol] + proton [cytosol] + hexanesulfonate [cytosol] + hydrogenphosphate [cytosol] | several | - | BN347_RS05855 and unknown genes | -
Mercury (Hg+2) ABC transporter | ATP [cytosol] + Water [cytosol] + Hg2+ [cytosol] -> ADP [cytosol] + proton [cytosol] + Hg2+ [extracellular space] + hydrogenphosphate [cytosol] | several | - | BN347_RS03950 or BN347_RS14840 or BN347_RS16700 or BN347_RS13445 | -
L-histidine reversible transport via proton symport | proton [extracellular space] + L-histidine [extracellular space] <-> proton [cytosol] + L-histidine [cytosol] | several | - | - | -
Hypoxanthine transport irreversible | Hypoxanthine [extracellular space] -> Hypoxanthine [cytosol] | several | - | BN347_RS12855 or BN347_RS08030 or BN347_RS12845 or BN347_RS04845 | -
L-isoleucine reversible transport via proton symport | proton [extracellular space] + L-isoleucine [extracellular space] <-> proton [cytosol] + L-isoleucine [cytosol] | several | - | BN347_RS11935 or BN347_RS01565 or BN347_RS05960 or BN347_RS10855 | -
Indole transport via proton symport, reversible | proton [extracellular space] + Indole [extracellular space] <-> proton [cytosol] + Indole [cytosol] | several | - | - | -
Inosine Transport in via Proton Symport, Reversible | proton [extracellular space] + Inosine [extracellular space] <-> proton [cytosol] + Inosine [cytosol] | several | - | BN347_RS07730 or BN347_RS07655 | -
isethionate transport via ABC system | ATP [cytosol] + Water [cytosol] + Isethionic acid [extracellular space] -> ADP [cytosol] + proton [cytosol] + Isethionic acid [cytosol] + hydrogenphosphate [cytosol] | several | - | BN347_RS05855 and unknown genes | -
L-cysteate transport via ABC system | L-cysteate(1-) [extracellular space] + ATP [cytosol] + Water [cytosol] -> L-cysteate(1-) [cytosol] + ADP [cytosol] + proton [cytosol] + hydrogenphosphate [cytosol] | several | - | BN347_RS05855 and unknown genes | -
L-leucine reversible transport via proton symport | proton [extracellular space] + L-leucine [extracellular space] <-> proton [cytosol] + L-leucine [cytosol] | several | - | BN347_RS11935 or BN347_RS01565 or BN347_RS05960 or BN347_RS10855 | -
L-lysine reversible transport via proton symport | proton [extracellular space] + L-lysine [extracellular space] <-> proton [cytosol] + L-lysine [cytosol] | several | - | BN347_RS13500 | -
maltose transport via ABC system | ATP [cytosol] + Water [cytosol] + Maltose [extracellular space] -> ADP [cytosol] + proton [cytosol] + Maltose [cytosol] + hydrogenphosphate [cytosol] | several | 3.6.3.19 | (BN347_RS02985 and unknown gene and BN347_RS02980) or BN347_RS02505 | -
maltose transport via PEP:Pyr PTS | Maltose [extracellular space] + Phosphoenolpyruvate [cytosol] -> Maltose 6-phosphate [cytosol] + Pyruvate [cytosol] | several | - | (BN347_RS09490 or BN347_RS00800) and unknown gene and (BN347_RS09490 or BN347_RS00800) and BN347_RS12630 | -
D-mannose transport via PEP:Pyr PTS | D-Mannose [extracellular space] + Phosphoenolpyruvate [cytosol] -> D-Mannose 6-phosphate [cytosol] + Pyruvate [cytosol] | several | - | BN347_RS12630 and unknown genes and BN347_RS12595 | -
L-methionyl-L-alanine transport via ABC system | ATP [cytosol] + Water [cytosol] + L-methionyl-L-alanine [extracellular space] -> ADP [cytosol] + proton [cytosol] + L-methionyl-L-alanine [cytosol] + hydrogenphosphate [cytosol] | several | - | (BN347_RS04385 or BN347_RS04380 or BN347_RS08805) or (BN347_RS08795 or BN347_RS04390) or BN347_RS01990 or (BN347_RS04400 or BN347_RS10440 or BN347_RS15055 or BN347_RS01700) | -
Menaquinone secretion (menaquinone 7) | Menaquinone 7 [extracellular space] -> Menaquinone 7 [cytosol] | several | - | - | -
mannitol transport via PEP:Pyr PTS | D-Mannitol [extracellular space] + Phosphoenolpyruvate [cytosol] -> D-Mannitol 1-phosphate [cytosol] + Pyruvate [cytosol] | several | - | BN347_RS12630 and unknown genes | -
manganese transport in via proton symport | proton [extracellular space] + Mn2+ [extracellular space] -> proton [cytosol] + Mn2+ [cytosol] | several | - | - | -
MOPS transport via ABC system | ATP [cytosol] + Water [cytosol] + 3-(n-Morpholino)Propanesulfonic Acid [extracellular space] -> ADP [cytosol] + proton [cytosol] + 3-(n-Morpholino)Propanesulfonic Acid [cytosol] + hydrogenphosphate [cytosol] | several | - | BN347_RS05855 and unknown genes | -
methanesulfonate transport via ABC system (periplasm) | ATP [cytosol] + Water [cytosol] + methanesulfonate [extracellular space] -> ADP [cytosol] + proton [cytosol] + methanesulfonate [cytosol] + hydrogenphosphate [cytosol] | several | - | BN347_RS05855 and unknown genes | -
Nicotinic acid transport by proton symport reversible | proton [cytosol] + Nicotinate [cytosol] <-> proton [extracellular space] + Nicotinate [extracellular space] | several | - | - | -
Sodium Proton Antiporter (H:Na Is 1:1) | proton [extracellular space] + Sodium [cytosol] <-> proton [cytosol] + Sodium [extracellular space] | several | - | (BN347_RS07935 or BN347_RS07750) or BN347_RS14480 or (BN347_RS14480 and (BN347_RS00330 or BN347_RS07965 or BN347_RS13470 or BN347_RS00390)) | -
Transport of Ammonium ion | Ammonium [extracellular space] <-> Ammonium [cytosol] | several | 3.2.1.18 | - | -
nitrite transport in via proton symport, reversible | proton [extracellular space] + Nitrite [extracellular space] <-> proton [cytosol] + Nitrite [cytosol] | several | - | BN347_RS17180 | -
O2 transport in via diffusion | O2 [extracellular space] -> O2 [cytosol] | several | - | - | -
Lead (Pb+2) ABC transporter | ATP [cytosol] + Water [cytosol] + Lead [cytosol] -> ADP [cytosol] + proton [cytosol] + Lead [extracellular space] + hydrogenphosphate [cytosol] | several | - | BN347_RS14840 or BN347_RS03950 or BN347_RS16700 or BN347_RS13445 | -
L-phenylalanine reversible transport via proton symport | proton [extracellular space] + L-phenylalanine [extracellular space] <-> proton [cytosol] + L-phenylalanine [cytosol] | several | - | - | -
phosphate transport via ABC system | ATP [cytosol] + Water [cytosol] + hydrogenphosphate [extracellular space] -> ADP [cytosol] + proton [cytosol] + 2 hydrogenphosphate [cytosol] | several | 3.6.3.27 | BN347_RS08455 and BN347_RS08450 and BN347_RS08445 and BN347_RS02825 | -
PIt7ir | 3 Sodium [extracellular space] + hydrogenphosphate [extracellular space] -> 3 Sodium [cytosol] + hydrogenphosphate [cytosol] | several | - | BN347_RS00370 or BN347_RS04375 or BN347_RS01945 | -
Pantothenate sodium symporter | Sodium [extracellular space] + (R)-Pantothenate [extracellular space] -> Sodium [cytosol] + (R)-Pantothenate [cytosol] | several | - | - | -
L-proline transport via ABC system | ATP [cytosol] + Water [cytosol] + L-proline [extracellular space] -> ADP [cytosol] + proton [cytosol] + hydrogenphosphate [cytosol] + L-proline [cytosol] | several | - | BN347_RS01145 or BN347_RS01140 | -
Putrescine-ABC transport | ATP [cytosol] + Water [cytosol] + Putrescine [extracellular space] -> ADP [cytosol] + proton [cytosol] + hydrogenphosphate [cytosol] + Putrescine [cytosol] | several | 3.6.3.31 | BN347_RS10295 and BN347_RS15710 and unknown gene and BN347_RS15705 and (BN347_RS15700 or BN347_RS10890) and unknown genes | -
riboflavin transport in via proton symport reversible | proton [extracellular space] + Riboflavin [extracellular space] <-> proton [cytosol] + Riboflavin [cytosol] | several | - | BN347_RS13060 | -
salicin transport via PEP:Pyr PTS | Phosphoenolpyruvate [cytosol] + Salicin [extracellular space] -> Pyruvate [cytosol] + Salicin 6-phosphate [cytosol] | several | - | BN347_RS08170 and BN347_RS08170 and unknown gene and BN347_RS08170 and BN347_RS12630 | -
D sorbitol transport via PEPPyr PTS | Phosphoenolpyruvate [cytosol] + D-glucitol [extracellular space] -> Pyruvate [cytosol] + D-Sorbitol 6-phosphate [cytosol] | several | - | unknown gene and BN347_RS12630 and unknown genes | -
sulfate transport in via proton symport | proton [extracellular space] + sulfate [extracellular space] <-> proton [cytosol] + sulfate [cytosol] | several | - | BN347_RS04920 | -
spermidine transport via ABC system | ATP [cytosol] + Water [cytosol] + Spermidine [extracellular space] -> ADP [cytosol] + proton [cytosol] + hydrogenphosphate [cytosol] + Spermidine [cytosol] | several | 3.6.3.31 | unknown genes and (BN347_RS15700 or BN347_RS10890) and BN347_RS15705 and BN347_RS15710 and BN347_RS10295 | -
sucrose transport via PEP:Pyr PTS | Phosphoenolpyruvate [cytosol] + Sucrose [extracellular space] -> Pyruvate [cytosol] + Sucrose 6-phosphate [cytosol] | several | 2.7.1.69 | unknown genes and BN347_RS12630 and unknown gene | -
sulfoacetate transport via ABC system | ATP [cytosol] + Water [cytosol] + sulfoacetate [extracellular space] -> ADP [cytosol] + proton [cytosol] + hydrogenphosphate [cytosol] + sulfoacetate [cytosol] | several | - | BN347_RS05855 and unknown genes | -
taurine transport via ABC system | ATP [cytosol] + Water [cytosol] + Taurine [extracellular space] -> ADP [cytosol] + proton [cytosol] + hydrogenphosphate [cytosol] + Taurine [cytosol] | several | 3.6.3.36 | unknown genes and BN347_RS05855 | -
Thymidine Transport in via Proton Symport Reversible | proton [extracellular space] + Thymidine [extracellular space] <-> proton [cytosol] + Thymidine [cytosol] | several | - | BN347_RS07655 or BN347_RS07730 | -
thiamine transport via ABC system | ATP [cytosol] + Water [cytosol] + Thiamin [extracellular space] -> ADP [cytosol] + proton [cytosol] + hydrogenphosphate [cytosol] + Thiamin [cytosol] | several | - | - | -
L-threonine reversible transport via proton symport | proton [extracellular space] + L-threonine [extracellular space] <-> proton [cytosol] + L-threonine [cytosol] | several | - | - | -
trehalose transport via PEP:Pyr PTS | Phosphoenolpyruvate [cytosol] + Trehalose [extracellular space] -> Pyruvate [cytosol] + alpha,alpha-Trehalose 6-phosphate [cytosol] | several | 2.7.1.69 | unknown genes and BN347_RS12630 and unknown gene | -
L-tryptophan reversible transport via proton symport | proton [extracellular space] + L-tryptophan [extracellular space] <-> proton [cytosol] + L-tryptophan [cytosol] | several | - | BN347_RS10925 | -
L-tyrosine reversible transport via proton symport | proton [extracellular space] + L-tyrosine [extracellular space] <-> proton [cytosol] + L-tyrosine [cytosol] | several | - | - | -
uracil transport in via proton symport | proton [extracellular space] + uracil [extracellular space] -> proton [cytosol] + uracil [cytosol] | several | - | BN347_RS12240 | -
Uridine Transport in via Proton Symport Reversible | proton [extracellular space] + Uridine [extracellular space] <-> proton [cytosol] + Uridine [cytosol] | several | - | BN347_RS07655 or BN347_RS07730 | -
L-valine reversible transport via proton symport | proton [extracellular space] + L-valine [extracellular space] <-> proton [cytosol] + L-valine [cytosol] | several | - | BN347_RS11935 or BN347_RS01565 or BN347_RS05960 or BN347_RS10855 | -
xanthine transport in via proton symport | proton [extracellular space] + Xanthine [extracellular space] -> proton [cytosol] + Xanthine [cytosol] | several | - | BN347_RS06370 | -
Major Facilitator (Mfs) Tcdb:2.A.18.6.3 | L-glutamate [extracellular space] + Sodium [extracellular space] -> L-glutamate [cytosol] + Sodium [cytosol] | several | - | (BN347_RS09860 or BN347_RS10200 or BN347_RS01675 or BN347_RS07580) or (BN347_RS15135 or BN347_RS07085) or (BN347_RS06365 or BN347_RS07250) | -
Major Facilitator(MFS) TCDB:2.A.1.14.6 | Chloride [extracellular space] <-> Chloride [cytosol] | several | - | BN347_RS16330 | -
Copper transport via ABC system | ATP [cytosol] + Cu2+ [extracellular space] + Water [cytosol] -> ADP [cytosol] + Cu2+ [cytosol] + proton [cytosol] + hydrogenphosphate [cytosol] | several | 3.6.3.4 | BN347_RS13445 or BN347_RS16700 or BN347_RS14840 or BN347_RS03950 | -
Copper export via ATPase | ATP [cytosol] + Cu2+ [cytosol] + Water [cytosol] -> ADP [cytosol] + Cu2+ [extracellular space] + proton [cytosol] + hydrogenphosphate [cytosol] | several | 3.6.3, 3.6.3.4 | BN347_RS13445 or BN347_RS03950 or BN347_RS14840 or BN347_RS16700 | -
H+/K+ Gastric/Non-Gastric P-ATPase And ABC ATPase | ATP [cytosol] + Water [cytosol] + potassium [extracellular space] -> ADP [cytosol] + proton [extracellular space] + potassium [cytosol] + hydrogenphosphate [cytosol] | several | 3.6.3.10, 3.6.3.12 | BN347_RS01455 or BN347_RS01460 or BN347_RS01450 | -
potassium transport via uniport reversible (facilitated diffusion) | potassium [extracellular space] <-> potassium [cytosol] | several | - | - | -
potassium proton antiporter irreversible | proton [extracellular space] + potassium [cytosol] -> proton [cytosol] + potassium [extracellular space] | several | - | BN347_RS09330 | -
Zinc transport out via antiport | proton [extracellular space] + potassium [extracellular space] + Zinc [cytosol] <-> proton [cytosol] + potassium [cytosol] + Zinc [extracellular space] | several | - | - | -
magnesium transport via ABC system | ATP [cytosol] + Water [cytosol] + magnesium [extracellular space] -> ADP [cytosol] + proton [cytosol] + magnesium [cytosol] + hydrogenphosphate [cytosol] | several | 3.6.3.2 | - | -
magnesium transport in/out via permease (no H+) | magnesium [cytosol] <-> magnesium [extracellular space] | several | - | BN347_RS14705 | -
D-ribose transport out via ABC system | ATP [cytosol] + Water [cytosol] + D-ribose [cytosol] -> ADP [cytosol] + proton [cytosol] + hydrogenphosphate [cytosol] + D-ribose [extracellular space] | several | - | unknown gene and BN347_RS15260 and BN347_RS15265 and BN347_RS15270 | -
D-ribose transport via ABC system | ATP [cytosol] + Water [cytosol] + D-ribose [extracellular space] -> ADP [cytosol] + proton [cytosol] + hydrogenphosphate [cytosol] + D-ribose [cytosol] | several | 3.6.3.17 | unknown gene and BN347_RS15260 and BN347_RS15265 and BN347_RS15270 | -

Genes: BN347_RS10360, BN347_RS12630, BN347_RS07730, BN347_RS07655, BN347_RS04200, BN347_RS04065, BN347_RS01930, BN347_RS01935, BN347_RS04070, BN347_RS04060, BN347_RS04195, BN347_RS01925, BN347_RS04385, BN347_RS08805, BN347_RS04380, BN347_RS08795, BN347_RS04390, BN347_RS01990, BN347_RS01700, BN347_RS15055, BN347_RS10440, BN347_RS04400, BN347_RS00175, BN347_RS02030, BN347_RS08170, BN347_RS02985, BN347_RS02980, BN347_RS02505, BN347_RS00930, BN347_RS14975, BN347_RS01080, BN347_RS07075, BN347_RS10920, BN347_RS04535, BN347_RS05855, BN347_RS01380, BN347_RS13445, BN347_RS03950, BN347_RS14840, BN347_RS16700, BN347_RS02430, BN347_RS01110, BN347_RS15900, BN347_RS02290, BN347_RS15755, BN347_RS03750, BN347_RS03740, BN347_RS03735, BN347_RS14705, BN347_RS08575, BN347_RS08580, BN347_RS10845, BN347_RS15265, BN347_RS15270, BN347_RS15260, BN347_RS01225, BN347_RS08490, BN347_RS04490, BN347_RS14865, BN347_RS02270, BN347_RS02265, BN347_RS02260, BN347_RS05785, BN347_RS08725, BN347_RS08730, BN347_RS11980, BN347_RS00975, BN347_RS07885, BN347_RS07890, BN347_RS00170, BN347_RS00800, BN347_RS09490, BN347_RS07485, BN347_RS16735, BN347_RS10200, BN347_RS01675, BN347_RS01145, BN347_RS01140, BN347_RS06525, BN347_RS09705, BN347_RS13370, BN347_RS04160, BN347_RS07500, BN347_RS01455, BN347_RS01460, BN347_RS01450, BN347_RS12855, BN347_RS08030, BN347_RS12845, BN347_RS04845, BN347_RS11935, BN347_RS01565, BN347_RS05960, BN347_RS10855, BN347_RS09330, BN347_RS13500, BN347_RS12595, BN347_RS07935, BN347_RS07750, BN347_RS14480, BN347_RS00330, BN347_RS07965, BN347_RS13470, BN347_RS00390, BN347_RS17180, BN347_RS08455, BN347_RS08450, BN347_RS08445, BN347_RS02825, BN347_RS00370, BN347_RS04375, BN347_RS01945, BN347_RS10295, BN347_RS15710, BN347_RS15705, BN347_RS15700, BN347_RS10890, BN347_RS13060, BN347_RS04920, BN347_RS10925, BN347_RS12240, BN347_RS06370, BN347_RS09860, BN347_RS07580, BN347_RS15135, BN347_RS07085, BN347_RS06365, BN347_RS07250, BN347_RS07780, BN347_RS04580, BN347_RS14525, BN347_RS04135, BN347_RS14550, BN347_RS07350, BN347_RS14580, BN347_RS16330